Photosynthesis > photophosphorylation > cytochrome b6/f complex > component PetN
Oryza sativa Kitaake, MapMan bin assignment (PLAZA 5.0)

Identifier: 1.1.2.8
Parent bin: Photosynthesis > photophosphorylation > cytochrome b6/f complex

Genes assigned to this bin (1):
- OsKitaake10g071350
